Selenocysteinyl-tRNA(Sec) biosynthesis in Leptonema illini DSM 21528

Class: Aminoacyl-tRNA biosynthesis. Proteins placed by automatic annotation (unreviewed entries).

Sub-pathway: L-seryl-tRNA(Sec) from L-serine and tRNA(Sec)
Step 1 of 1: serine--tRNA ligase (EC 6.1.1.11). Genes: serS (Lepil_3865, H2CBR4)
  tRNA(Sec) + L-serine + ATP = L-seryl-tRNA(Sec) + AMP + diphosphate + H(+) [RHEA:42580]
  tRNA(Ser) + L-serine + ATP = L-seryl-tRNA(Ser) + AMP + diphosphate + H(+) [RHEA:12292]
